D-alanine biosynthesis in Taishania pollutisoli

Class: Amino-acid biosynthesis. Proteins placed by automatic annotation (unreviewed entries).

Sub-pathway: D-alanine from L-alanine
Step 1 of 1: alanine racemase (EC 5.1.1.1). Genes: alr (H9Y05_03655, A0A8J6PB50)
  L-alanine = D-alanine [RHEA:20249]
